EMBL GEMs Mycobacterium gordonae DSM 44160: Other Amino Acid Metabolism
Organism: Mycobacterium gordonae DSM 44160
3 reactions and 4 genes.
The model file names no subsystems; reactions are grouped by the subsystem or pathway that their identifiers have in BiGG, VMH, KEGG or MetaCyc, so a group may be only a fragment of its pathway.

1. Amidase (AMID4), EC 3.5.1.4
   H2O + Acetamide => Acetate + Ammonium  (cytosol)
   Genes: WP_069435484.1

2. Choline dehydrogenase (CHOLD), EC 1.1.1.1
   Choline + NAD+ => Betaine aldehyde + H+ + NADH  (cytosol)
   Genes: WP_069433337.1 or WP_069434795.1 or WP_082986218.1

3. NH4OH dissociation (NH4OHDs)
   H+ + Ammonium hydroxide <=> H2O + Ammonium  (cytosol)